Pentose phosphate pathway in Streptomyces cupreus

Class: Carbohydrate degradation. Proteins placed by automatic annotation (unreviewed entries).

Sub-pathway: D-glyceraldehyde 3-phosphate and beta-D-fructose 6-phosphate from D-ribose 5-phosphate and D-xylulose 5-phosphate (non-oxidative stage)
Step 2 of 3: transaldolase (EC 2.2.1.2). Genes: tal (H4N64_01915, A0A7X1IXG5), tal (H4N64_08860, A0A7X1J1X5)
  D-sedoheptulose 7-phosphate + D-glyceraldehyde 3-phosphate = D-erythrose 4-phosphate + beta-D-fructose 6-phosphate [RHEA:17053]

Sub-pathway: D-ribulose 5-phosphate from D-glucose 6-phosphate (oxidative stage)
Step 1 of 3: glucose-6-phosphate dehydrogenase (NADP(+)) (EC 1.1.1.49); glucose-6-phosphate dehydrogenase [NAD(P)(+)] (EC 1.1.1.363). Genes: zwf (H4N64_08855, A0A7X1J016), zwf (H4N64_01910, A0A7X1J287)
  D-glucose 6-phosphate + NADP(+) = 6-phospho-D-glucono-1,5-lactone + NADPH + H(+) [RHEA:15841]
Step 2 of 3: 6-phosphogluconolactonase (EC 3.1.1.31). Genes: pgl (H4N64_08845, A0A7X1J0A0)
  6-phospho-D-glucono-1,5-lactone + H2O = 6-phospho-D-gluconate + H(+) [RHEA:12556]
